Gut microbiome atlas model msp_1407: Purine metabolism
Organism: unclassified Lachnospiraceae (metagenomic species pangenome msp_1407)
49 reactions.
The model file names no subsystems; reactions are grouped by the subsystem or pathway that their identifiers have in BiGG, VMH, KEGG or MetaCyc, so a group may be only a fragment of its pathway.

1. ATP phosphohydrolase (protein-secreting), EC 3.6.1.3, 3.6.1.5, 3.6.1.8, 3.6.1.15, 3.6.3.1, 3.6.3.2, 3.6.3.3, 3.6.3.4, 3.6.3.5, 3.6.3.6, 3.6.3.7, 3.6.3.8, 3.6.3.9, 3.6.3.10, 3.6.3.11, 3.6.3.12, 3.6.3.14, 3.6.3.15, 3.6.3.16, 3.6.3.17, 3.6.3.18, 3.6.3.19, 3.6.3.20, 3.6.3.21, 3.6.3.22, 3.6.3.23, 3.6.3.24, 3.6.3.25, 3.6.3.26, 3.6.3.27, 3.6.3.28, 3.6.3.29, 3.6.3.30, 3.6.3.31, 3.6.3.32, 3.6.3.33, 3.6.3.34, 3.6.3.35, 3.6.3.36, 3.6.3.37, 3.6.3.38, 3.6.3.39, 3.6.3.40, 3.6.3.41, 3.6.3.42, 3.6.3.43, 3.6.3.44, 3.6.3.46, 3.6.3.47, 3.6.3.48, 3.6.3.49, 3.6.3.50, 3.6.3.51, 3.6.3.52, 3.6.3.53, 3.6.4.1, 3.6.4.2, 3.6.4.3, 3.6.4.4, 3.6.4.5, 3.6.4.6, 3.6.4.7, 3.6.4.8, 3.6.4.9, 3.6.4.10, 3.6.4.11, 3.6.1.-
   H2O + ATP => ADP + Phosphate + H+  (cytosol)

2. ATP:carbamate phosphotransferase, EC 2.7.2.2
   ATP + CO2 + NH3 <=> ADP + H+ + Carbamoylphosphate  (cytosol)

3. Adenosine 5'-monophosphate phosphohydrolase, EC 3.1.3.5, 3.1.3.5
   H2O + AMP => Phosphate + H+ + Adenosine  (cytosol)

4. Adenosine aminohydrolase, EC 3.5.4.4
   H2O + H+ + Adenosine => NH3 + Inosine  (cytosol)

5. inosine:orthophosphate ribosyltransferase, EC 2.4.2.1, 2.4.2.15
   Phosphate + H+ + Inosine <=> HYXN + Ribose 1-phosphate  (cytosol)

6. IMP:pyrophosphate phosphoribosyltransferase, EC 2.4.2.8
   PRPP + HYXN => PPi + IMP  (cytosol)

7. Inosine 5'-monophosphate phosphohydrolase, EC 3.1.3.5, 3.1.3.5
   H2O + IMP => Phosphate + H+ + Inosine  (cytosol)

8. IMP 1,2-hydrolase (decyclizing), EC 3.5.4.10
   H2O + IMP <=> FAICAR  (cytosol)

9. IMP:NAD+ oxidoreductase, EC 1.1.1.205
   H2O + NAD + IMP <=> NADH + H+ + XMP  (cytosol)

10. Xanthosine-5'-phosphate:ammonia ligase (AMP-forming), EC 6.3.4.1, 6.3.5.2
   ATP + NH3 + XMP <=> PPi + AMP + H+ + GMP  (cytosol)

11. ATP:(d)GMP phosphotransferase, EC 2.7.4.8
   ATP + GMP <=> ADP + GDP  (cytosol)

12. Guanosine 5'-monophosphate phosphohydrolase, EC 3.1.3.5, 3.1.3.5
   H2O + GMP => Phosphate + H+ + Guanosine  (cytosol)

13. guanosine:orthophosphate ribosyltransferase, EC 2.4.2.1, 2.4.2.15
   Phosphate + H+ + Guanosine <=> Guanine + Ribose 1-phosphate  (cytosol)

14. GMP:pyrophosphate phosphoribosyltransferase, EC 2.4.2.7, 2.4.2.8, 2.4.2.22
   PRPP + Guanine => PPi + GMP  (cytosol)

15. Deoxyguanosine:orthophosphate ribosyltransferase, EC 2.4.2.1, 2.4.2.4
   Phosphate + H+ + Deoxyguanosine <=> Guanine + deoxyribose-1-phosphate  (cytosol)

16. Deoxyadenosine:orthophosphate ribosyltransferase, EC 2.4.2.1, 2.4.2.4
   Phosphate + H+ + Deoxyadenosine <=> Adenine + deoxyribose-1-phosphate  (cytosol)

17. AMP:pyrophosphate phosphoribosyltransferase, EC 2.4.2.7, 2.4.2.8
   PRPP + Adenine => PPi + AMP  (cytosol)

18. Adenosine:orthophosphate ribosyltransferase, EC 2.4.2.1
   Phosphate + H+ + Adenosine <=> Adenine + Ribose 1-phosphate  (cytosol)

19. Xanthosine:orthophosphate ribosyltransferase, EC 2.4.2.1
   Phosphate + H+ + Xanthosine <=> XAN + Ribose 1-phosphate  (cytosol)

20. XMP:pyrophosphate phosphoribosyltransferase, EC 2.4.2.22, 2.4.2.8
   PRPP + XAN => PPi + XMP  (cytosol)

21. Xanthosine-5'-phosphate:L-glutamine amido-ligase (AMP-forming), EC 6.3.5.2
   H2O + ATP + L-Glutamine + XMP => PPi + AMP + L-Glutamate + H+ + GMP  (cytosol)

22. Xanthosine 5'-phosphate phosphohydrolase, EC 3.1.3.5, 3.1.3.5
   H2O + XMP => Phosphate + H+ + Xanthosine  (cytosol)

23. Deoxyinosine:orthophosphate ribosyltransferase, EC 2.4.2.1, 2.4.2.4
   Phosphate + H+ + Deoxyinosine <=> HYXN + deoxyribose-1-phosphate  (cytosol)

24. IMP:L-aspartate ligase (GDP-forming), EC 6.3.4.4
   GTP + L-Aspartate + IMP <=> Phosphate + GDP + 2 H+ + Adenylosuccinate  (cytosol)

25. N6-(1,2-Dicarboxyethyl)AMP AMP-lyase, EC 4.3.2.2
   Adenylosuccinate <=> AMP + Fumarate  (cytosol)

26. 1-(5'-Phosphoribosyl)-5-amino-4-(N-succinocarboxamide)-imidazole, EC 4.3.2.2
   SAICAR <=> Fumarate + AICAR  (cytosol)

27. 10-Formyltetrahydrofolate:5'-phosphoribosyl-5-amino-4-, EC 2.1.2.3
   10-Formyltetrahydrofolate + AICAR => Tetrahydrofolate + FAICAR  (cytosol)

28. Guanosine 5'-triphosphate pyrophosphohydrolase, EC 3.6.1.8, 3.6.1.19
   H2O + GTP => PPi + GMP  (cytosol)

29. ATP:GTP 3'-pyrophosphotransferase, EC 2.7.6.5
   ATP + GTP => AMP + Guanosine 5'-triphosphate,3'-diphosphate  (cytosol)

30. GTP:pyruvate O2-phosphotransferase, EC 2.7.1.40
   GDP + Phosphoenolpyruvate => Pyruvate + GTP  (cytosol)

31. ATP:sulfate adenylyltransferase, EC 2.7.7.4
   ATP + Sulfate + H+ => PPi + APS  (cytosol)

32. ATP:adenylylsulfate 3'-phosphotransferase, EC 2.7.1.25
   ATP + APS => ADP + 3-phosphoadenylylsulfate  (cytosol)

33. Inosine 5'-triphosphate pyrophosphohydrolase, EC 3.6.1.8, 3.6.1.19
   H2O + ITP => PPi + IMP  (cytosol)

34. 5-Phosphoribosylamine:pyrophosphate phosphoribosyltransferase, EC 2.4.2.14
   H2O + L-Glutamine + PRPP => PPi + L-Glutamate + 5-Phosphoribosylamine  (cytosol)

35. 5-Phospho-D-ribosylamine:glycine ligase (ADP-forming), EC 6.3.4.13
   ATP + Glycine + 5-Phosphoribosylamine => ADP + Phosphate + H+ + GAR  (cytosol)

36. 10-Formyltetrahydrofolate:5'-phosphoribosylglycinamide, EC 2.1.2.2
   10-Formyltetrahydrofolate + GAR => H+ + Tetrahydrofolate + N-Formyl-GAR  (cytosol)

37. 5'-Phosphoribosylformylglycinamide:L-glutamine amido-ligase, EC 6.3.5.3
   H2O + ATP + L-Glutamine + N-Formyl-GAR => ADP + Phosphate + L-Glutamate + H+ + 5'-Phosphoribosylformylglycinamidine  (cytosol)

38. 2-(Formamido)-N1-(5-phosphoribosyl)acetamidine cyclo-ligase, EC 6.3.3.1
   ATP + 5'-Phosphoribosylformylglycinamidine <=> ADP + Phosphate + H+ + AIR  (cytosol)

39. Deoxyadenosine aminohydrolase, EC 3.5.4.4
   H2O + H+ + Deoxyadenosine => NH3 + Deoxyinosine  (cytosol)

40. XTP pyrophosphohydrolase, EC 3.6.1.19
   H2O + XTP => PPi + XMP  (cytosol)

41. 2'-Deoxyinosine-5'-triphosphate pyrophosphohydrolase, EC 3.6.1.19
   H2O + dITP => PPi + dIMP  (cytosol)

42. 1-(5'-Phosphoribosyl)-5-amino-4-imidazolecarboxamide:pyrophosphate, EC 2.4.2.7
   PRPP + 5-Amino-4-imidazolecarboxyamide => PPi + AICAR  (cytosol)

43. 1-(5-Phosphoribosyl)-5-amino-4-carboxyimidazole:L-aspartate ligase, EC 6.3.2.6
   ATP + L-Aspartate + 5'-Phosphoribosyl-4-carboxy-5-aminoimidazole => ADP + Phosphate + 2 H+ + SAICAR  (cytosol)

44. Ribonucleotide reductase: GTP, EC 1.17.4.2
   GTP + trdrd => H2O + dGTP + trdox  (cytosol)

45. 2'-Deoxyguanosine 5'-triphosphate pyrophosphohydrolase, EC 3.6.1.19
   H2O + dGTP => PPi + dGMP  (cytosol)

46. 2'-Deoxyguanosine 5'-monophosphate phosphohydrolase, EC 3.1.3.5, 3.1.3.5
   H2O + dGMP => Phosphate + H+ + Deoxyguanosine  (cytosol)

47. dGTP triphosphohydrolase, EC 3.1.5.1
   H+ + Deoxyguanosine + Triphosphate => H2O + dGTP  (cytosol)

48. ATP:(d)GMP phosphotransferase, EC 2.7.4.12, 2.7.4.8
   ATP + dGMP <=> ADP + dGDP  (cytosol)

49. dATP:pyruvate O2-phosphotransferase, EC 2.7.1.40
   Phosphoenolpyruvate + dGDP => Pyruvate + dGTP  (cytosol)